Organism: Halostagnicola larsenii XH-48. Proteins placed by automatic annotation (unreviewed entries).

Sub-pathway: XMP from IMP
Step 1 of 1: IMP dehydrogenase (EC 1.1.1.205). Genes: guaB (HALLA_14390, W0JRL9)
  IMP + NAD(+) + H2O = XMP + NADH + H(+) [RHEA:11708]

Pathway: XMP biosynthesis via de novo pathway (purine metabolism) in Halostagnicola larsenii XH-48.
